AGORA2 Bosea thiooxidans DSM 9653: Phenylalanine metabolism
Organism: Bosea thiooxidans DSM 9653
13 reactions and 15 genes.

1. 3-deoxy-D-arabino-heptulosonate 7-phosphate synthetase (DDPA), EC 4.1.2.15
   D-Erythrose 4-phosphate + H2O + Phosphoenolpyruvate -> 2-Dehydro-3-deoxy-D-arabino-heptonate 7-phosphate + phosphate  (cytosol)
   Genes: B5Y19_RS16755 and unknown genes
   MetaNetX MNXR1486

2. 3-dehydroquinate synthase (DHQS), EC 4.2.3.4
   2-Dehydro-3-deoxy-D-arabino-heptonate 7-phosphate -> 3-Dehydroquinate + phosphate  (cytosol)
   Genes: B5Y19_RS04725
   MetaNetX MNXR1594

3. 3-dehydroquinate dehydratase, irreversible (DHQTi), EC 4.2.1.10
   3-Dehydroquinate -> 3-Dehydroshikimate + H2O  (cytosol)
   Genes: B5Y19_RS06140 or B5Y19_RS06735 or B5Y19_RS06765
   MetaNetX MNXR55233

4. shikimate dehydrogenase (SHK3Dr), EC 1.1.1.25
   3-Dehydroshikimate + H+ + NADPH <-> NADP+ + Shikimate  (cytosol)
   Genes: B5Y19_RS24785 or B5Y19_RS06775
   MetaNetX MNXR55917

5. shikimate kinase (SHKK), EC 2.7.1.71
   ATP + Shikimate -> ADP + H+ + Shikimate 5-phosphate  (cytosol)
   Genes: B5Y19_RS04730
   MetaNetX MNXR4842

6. 3-phosphoshikimate 1-carboxyvinyltransferase (PSCVT), EC 2.5.1.19
   Phosphoenolpyruvate + Shikimate 5-phosphate <-> 5-O-(1-Carboxyvinyl)-3-phosphoshikimate + phosphate  (cytosol)
   Genes: B5Y19_RS13215
   MetaNetX MNXR4464

7. chorismate synthase (CHORS), EC 4.2.3.5
   5-O-(1-Carboxyvinyl)-3-phosphoshikimate -> chorismate + phosphate  (cytosol)
   Genes: B5Y19_RS17325
   MetaNetX MNXR1160

8. L-arogenate:2-oxoglutarate aminotransferase (LARGNAT), EC 2.6.1.57
   L-Arogenate + Oxaloacetate <-> L-aspartate + Prephenate  (cytosol)
   Genes: B5Y19_RS09405
   MetaNetX MNXR8691

9. prephenate dehydratase (PPNDH), EC 4.2.1.51
   H+ + Prephenate -> CO2 + H2O + keto-phenylpyruvate  (cytosol)
   Genes: B5Y19_RS09670
   MetaNetX MNXR4404

10. Phenylalanine Transaminase (PHETA1), EC 2.6.1.1, 2.6.1.42, 2.6.1.5, 2.6.1.57, 2.6.1.58, 2.6.1.9
   2-Oxoglutarate + L-phenylalanine <-> L-glutamate + keto-phenylpyruvate  (cytosol)
   Genes: unknown gene and B5Y19_RS09405
   Rhea 25155; KEGG R00694; MetaNetX MNXR102631

11. Phenylpyruvate:Oxygen Oxidoreductase (Hydroxylating, Decarboxylating) (PPOR), EC 1.13.11.27
   O2 + keto-phenylpyruvate -> 2-Hydroxyphenylacetate + CO2  (cytosol)
   Genes: B5Y19_RS06780 or B5Y19_RS11450
   Rhea 31110; KEGG R01372; MetaNetX MNXR103126

12. L-Phenylalanine,tetrahydrobiopterin:oxygen oxidoreductase (PHE4MO), EC 1.14.16.1
   O2 + L-phenylalanine + 5,6,7,8-tetrahydrobiopterin -> 6,7-dihydrobiopterin + H2O + L-tyrosine  (cytosol)
   Genes: B5Y19_RS03520
   MetaNetX MNXR83662

13. L-Phenylalanine, Tetrahydrobiopterin:Oxygen Oxidoreductase (4-Hydroxylating) (PHETHPTOX2)
   O2 + L-phenylalanine + 5,6,7,8-tetrahydrobiopterin -> 4a-hydroxytetrahydrobiopterin + L-tyrosine  (cytosol)
   Genes: B5Y19_RS03520
   Rhea 15904; KEGG R01518; MetaNetX MNXR102633